Mycobactin biosynthesis in Rudaeicoccus suwonensis

Class: Siderophore biosynthesis. Proteins placed by automatic annotation (unreviewed entries).

Other members. Genes: BKA23_0514 (A0A561E7Z3)
